Psychrobacter_glaciei_S2_bc02__testmultiplegenomes_RAST_fbamodel_SEED_model (TheMEMOLab/SalmonMicrobialGenomeAtlas_SMGA), a genome-scale metabolic model of Psychrobacter glaciei: subsystems with one or two reactions
The model file names no subsystems; reactions are grouped by the subsystem or pathway that their identifiers have in BiGG, VMH, KEGG or MetaCyc, so a group may be only a fragment of its pathway.

1. sn glycerol 3 phosphate ubiquinone 8 oxidoreductase, EC 1.1.5.3, 1.1.99.5
   Glycerol-3-phosphate + Ubiquinone-8 => Glycerone-phosphate + Ubiquinol-8  (cytosol_0)
   Genes: Psychrobacter_glaciei_S2_bc02__testmultiplegenomes.RAST.CDS.1991
2. anaerobic glycerol 3 phosphate dehydrogenase, EC 1.1.5.3, 1.1.99.5
   Glycerol-3-phosphate + 2-Demethylmenaquinone 8 => Glycerone-phosphate + 2-Demethylmenaquinol 8  (cytosol_0)
   Genes: Psychrobacter_glaciei_S2_bc02__testmultiplegenomes.RAST.CDS.1991
Subsystem: glycerol-3-phosphate to cytochrome bo oxidase electron transfer

1. diphosphate phosphohydrolase, EC 3.6.1.1
   H2O + PPi => 2 Phosphate + H+  (cytosol_0)
   Genes: Psychrobacter_glaciei_S2_bc02__testmultiplegenomes.RAST.CDS.725
Subsystem: (aminomethyl)phosphonate degradation

1. ATP:acetate phosphotransferase, EC 2.7.2.1, 2.7.2.15
   ATP + Acetate <=> ADP + Acetylphosphate  (cytosol_0)
   Genes: Psychrobacter_glaciei_S2_bc02__testmultiplegenomes.RAST.CDS.2313 or Psychrobacter_glaciei_S2_bc02__testmultiplegenomes.RAST.CDS.2312
2. acetyl CoA phosphate acetyltransferase, EC 2.3.1.8
   Phosphate + Acetyl-CoA <=> CoA + Acetylphosphate  (cytosol_0)
   Genes: Psychrobacter_glaciei_S2_bc02__testmultiplegenomes.RAST.CDS.2310 or Psychrobacter_glaciei_S2_bc02__testmultiplegenomes.RAST.CDS.2311
Subsystem: Taurine and hypotaurine metabolism

1. Sedoheptulose 1,7-bisphosphate D-glyceraldehyde-3-phosphate-lyase, EC 4.1.2.-, 4.1.2.13
   Sedoheptulose 1,7-bisphosphate <=> Glycerone-phosphate + D-Erythrose4-phosphate  (cytosol_0)
   Genes: Psychrobacter_glaciei_S2_bc02__testmultiplegenomes.RAST.CDS.2973 or Psychrobacter_glaciei_S2_bc02__testmultiplegenomes.RAST.CDS.2106
2. D Fructose 6 phosphate D glyceraldehyde 3 phosphate glycolaldehyde transferase, EC 2.2.1.1
   D-fructose-6-phosphate + Glyceraldehyde3-phosphate <=> D-Xylulose5-phosphate + D-Erythrose4-phosphate  (cytosol_0)
   Genes: Psychrobacter_glaciei_S2_bc02__testmultiplegenomes.RAST.CDS.1179
Subsystem: Carbon fixation in photosynthetic organisms

1. propanoyl CoA NADP plus 2 oxidoreductase, EC 1.3.1.-, 1.3.1.84
   NADPH + Acrylyl-CoA <=> NADP + Propionyl-CoA  (cytosol_0)
   Genes: Psychrobacter_glaciei_S2_bc02__testmultiplegenomes.RAST.CDS.1997
2. Succinate:(acceptor) oxidoreductase, EC 1.3.99.1
   FAD + Succinate + H+ => Fumarate + FADH2  (cytosol_0)
   Genes: (Psychrobacter_glaciei_S2_bc02__testmultiplegenomes.RAST.CDS.2133 or Psychrobacter_glaciei_S2_bc02__testmultiplegenomes.RAST.CDS.2134) or Psychrobacter_glaciei_S2_bc02__testmultiplegenomes.RAST.CDS.2132
Subsystem: Carbon fixation pathways in prokaryotes

1. Superoxide:superoxide oxidoreductase, EC 1.15.1.1
   O2 + H2O2 => 2 H+ + 2 O2-  (cytosol_0)
   Genes: Psychrobacter_glaciei_S2_bc02__testmultiplegenomes.RAST.CDS.1237 or Psychrobacter_glaciei_S2_bc02__testmultiplegenomes.RAST.CDS.1641
Subsystem: superoxide radicals degradation

1. rxn02527, EC 1.1.1.-
   NADH + H+ + Butanal => NAD + n-Butanol  (cytosol_0)
   Genes: Psychrobacter_glaciei_S2_bc02__testmultiplegenomes.RAST.CDS.37
2. Acetoacetate:CoA ligase (AMP-forming), EC 6.2.1.16
   ATP + CoA + Acetoacetate => PPi + AMP + H+ + Acetoacetyl-CoA  (cytosol_0)
   Genes: (Psychrobacter_glaciei_S2_bc02__testmultiplegenomes.RAST.CDS.2476 or Psychrobacter_glaciei_S2_bc02__testmultiplegenomes.RAST.CDS.2479 or Psychrobacter_glaciei_S2_bc02__testmultiplegenomes.RAST.CDS.2478) and (Psychrobacter_glaciei_S2_bc02__testmultiplegenomes.RAST.CDS.901 or Psychrobacter_glaciei_S2_bc02__testmultiplegenomes.RAST.CDS.2228 or Psychrobacter_glaciei_S2_bc02__testmultiplegenomes.RAST.CDS.2286 or Psychrobacter_glaciei_S2_bc02__testmultiplegenomes.RAST.CDS.1550 or Psychrobacter_glaciei_S2_bc02__testmultiplegenomes.RAST.CDS.151 or Psychrobacter_glaciei_S2_bc02__testmultiplegenomes.RAST.CDS.150 or Psychrobacter_glaciei_S2_bc02__testmultiplegenomes.RAST.CDS.902 or Psychrobacter_glaciei_S2_bc02__testmultiplegenomes.RAST.CDS.1551)
Subsystem: Butanoate metabolism

1. D-Fructose 1-phosphate D-glyceraldehyde-3-phosphate-lyase, EC 4.1.2.13
   D-fructose-1-phosphate <=> Glycerone-phosphate + D-Glyceraldehyde  (cytosol_0)
   Genes: Psychrobacter_glaciei_S2_bc02__testmultiplegenomes.RAST.CDS.2973
2. D-Mannose 6-phosphate 1,6-phosphomutase, EC 5.4.2.8
   D-mannose-6-phosphate <=> D-Mannose1-phosphate  (cytosol_0)
   Genes: Psychrobacter_glaciei_S2_bc02__testmultiplegenomes.RAST.CDS.2821 or Psychrobacter_glaciei_S2_bc02__testmultiplegenomes.RAST.CDS.2157
Subsystem: Fructose and mannose metabolism

1. F1 ATPase, EC 3.6.3.14, 7.1.2.2
   ADP [cytosol_0] + Phosphate [cytosol_0] + 4 H+ [extracellular_0] <=> H2O [cytosol_0] + ATP [cytosol_0] + 3 H+ [cytosol_0]
   Genes: Psychrobacter_glaciei_S2_bc02__testmultiplegenomes.RAST.CDS.1767 or Psychrobacter_glaciei_S2_bc02__testmultiplegenomes.RAST.CDS.1768 or (Psychrobacter_glaciei_S2_bc02__testmultiplegenomes.RAST.CDS.1766 and (Psychrobacter_glaciei_S2_bc02__testmultiplegenomes.RAST.CDS.1763 or Psychrobacter_glaciei_S2_bc02__testmultiplegenomes.RAST.CDS.1762) and Psychrobacter_glaciei_S2_bc02__testmultiplegenomes.RAST.CDS.1765 and Psychrobacter_glaciei_S2_bc02__testmultiplegenomes.RAST.CDS.1761 and Psychrobacter_glaciei_S2_bc02__testmultiplegenomes.RAST.CDS.1771 and Psychrobacter_glaciei_S2_bc02__testmultiplegenomes.RAST.CDS.1764) or Psychrobacter_glaciei_S2_bc02__testmultiplegenomes.RAST.CDS.1769
Subsystem: ATP biosynthesis

1. D-lactate dehydrogenase, EC 1.1.-.-, 1.1.2.4, 1.1.5.-
   D-Lactate + Ubiquinone-8 => Pyruvate + Ubiquinol-8  (cytosol_0)
   Genes: Psychrobacter_glaciei_S2_bc02__testmultiplegenomes.RAST.CDS.3164
Subsystem: superpathway of methylglyoxal degradation

1. dihydronicotinamide adenine dinucleotide coenzyme Q reductase, EC 1.6.5.2, 1.6.5.3, 1.6.5.9
   NADH + H+ + Ubiquinone-8 => NAD + Ubiquinol-8  (cytosol_0)
   Genes: Psychrobacter_glaciei_S2_bc02__testmultiplegenomes.RAST.CDS.490 or Psychrobacter_glaciei_S2_bc02__testmultiplegenomes.RAST.CDS.2099 or (Psychrobacter_glaciei_S2_bc02__testmultiplegenomes.RAST.CDS.2000 or Psychrobacter_glaciei_S2_bc02__testmultiplegenomes.RAST.CDS.2001 or Psychrobacter_glaciei_S2_bc02__testmultiplegenomes.RAST.CDS.1999 or Psychrobacter_glaciei_S2_bc02__testmultiplegenomes.RAST.CDS.1998) or Psychrobacter_glaciei_S2_bc02__testmultiplegenomes.RAST.CDS.36
2. fumarate reductase complex ie FRD involved in anaerobic respiration repressed in aerobic respiration, EC 1.3.5.1, 1.3.99.1
   Succinate + Ubiquinone-8 => Fumarate + Ubiquinol-8  (cytosol_0)
   Genes: ((Psychrobacter_glaciei_S2_bc02__testmultiplegenomes.RAST.CDS.2134 or Psychrobacter_glaciei_S2_bc02__testmultiplegenomes.RAST.CDS.2133) and Psychrobacter_glaciei_S2_bc02__testmultiplegenomes.RAST.CDS.2132) or Psychrobacter_glaciei_S2_bc02__testmultiplegenomes.RAST.CDS.2137 or (Psychrobacter_glaciei_S2_bc02__testmultiplegenomes.RAST.CDS.2136 or Psychrobacter_glaciei_S2_bc02__testmultiplegenomes.RAST.CDS.2135)
Subsystem: aerobic respiration I (cytochrome c)

1. adenosine 3 5 bisphosphate sulfite oxidized thioredoxin oxidoreductase 3 phosphoadenosine 5 phosphosulfate forming, EC 1.8.4.8
   3-phosphoadenylylsulfate + trdrd => Adenosine 3-5-bisphosphate + H+ + Sulfite + trdox  (cytosol_0)
   Genes: Psychrobacter_glaciei_S2_bc02__testmultiplegenomes.RAST.CDS.569 or Psychrobacter_glaciei_S2_bc02__testmultiplegenomes.RAST.CDS.1721
2. hydrogen-sulfide:NADP+ oxidoreductase, EC 1.8.1.2, 1.8.2.2
   3 NADPH + 3 H+ + Sulfite => 3 H2O + 3 NADP + H2S  (cytosol_0)
   Genes: Psychrobacter_glaciei_S2_bc02__testmultiplegenomes.RAST.CDS.567
Subsystem: Sulfur metabolism

1. rxn46184_c0, EC 1.2.7.12
   H2O + Formyl-methanofurans + 2 Oxidizedferredoxin <=> CO2 + H+ + Methanofurans + 2 Reducedferredoxin  (cytosol_0)
   Genes: Psychrobacter_glaciei_S2_bc02__testmultiplegenomes.RAST.CDS.2112
Subsystem: methanogenesis from H2 and CO2

1. Isochorismate pyruvate-hydrolase, EC 3.3.2.1
   H2O + Isochorismate => Pyruvate + 2,3-Dihydroxy-2,3-dihydrobenzoate  (cytosol_0)
   Genes: Psychrobacter_glaciei_S2_bc02__testmultiplegenomes.RAST.CDS.2046 or Psychrobacter_glaciei_S2_bc02__testmultiplegenomes.RAST.CDS.1633
Subsystem: Biosynthesis of siderophore group nonribosomal peptides

1. UTP:alpha-D-glucose-1-phosphate uridylyltransferase, EC 2.7.7.9
   UTP + Glucose-1-phosphate => PPi + UDP-glucose  (cytosol_0)
   Genes: Psychrobacter_glaciei_S2_bc02__testmultiplegenomes.RAST.CDS.2153 or Psychrobacter_glaciei_S2_bc02__testmultiplegenomes.RAST.CDS.2154
2. UDP glucose NAD plus 6 oxidoreductase, EC 1.1.1.22
   H2O + 2 NAD + UDP-glucose <=> 2 NADH + 3 H+ + UDPglucuronate  (cytosol_0)
   Genes: Psychrobacter_glaciei_S2_bc02__testmultiplegenomes.RAST.CDS.135 or Psychrobacter_glaciei_S2_bc02__testmultiplegenomes.RAST.CDS.2156
Subsystem: Pentose and glucuronate interconversions

1. D arabinose 5 phosphate aldose ketose isomerase, EC 5.3.1.13
   D-Arabinose5-phosphate <=> D-Ribulose5-phosphate  (cytosol_0)
   Genes: Psychrobacter_glaciei_S2_bc02__testmultiplegenomes.RAST.CDS.800
Subsystem: superpathway of (Kdo)2-lipid A biosynthesis

1. 1 hydroxy 2 naphthoate NADH oxygen oxidoreductase 2 hydroxylating decarboxylating, EC 1.14.13.1, 1.14.13.135
   NADH + O2 + 2 H+ + 1-Hydroxy-2-naphthoate => H2O + NAD + CO2 + 1,2-Naphthalenediol  (cytosol_0)
   Genes: Psychrobacter_glaciei_S2_bc02__testmultiplegenomes.RAST.CDS.1064
Subsystem: Polycyclic aromatic hydrocarbon degradation

1. 1D myo Inositol 1 phosphate phosphohydrolase, EC 3.1.3.25
   H2O + Inositol 1-phosphate => Phosphate + L-Inositol  (cytosol_0)
   Genes: Psychrobacter_glaciei_S2_bc02__testmultiplegenomes.RAST.CDS.2355 or Psychrobacter_glaciei_S2_bc02__testmultiplegenomes.RAST.CDS.2356
2. 1D myo Inositol 4 phosphate phosphohydrolase, EC 3.1.3.25
   H2O + Inositol 4-phosphate => Phosphate + L-Inositol  (cytosol_0)
   Genes: Psychrobacter_glaciei_S2_bc02__testmultiplegenomes.RAST.CDS.2355 or Psychrobacter_glaciei_S2_bc02__testmultiplegenomes.RAST.CDS.2356
Subsystem: Inositol phosphate metabolism

1. lauroyl CoA hydrolase, EC 3.1.2.2
   H2O + Lauroyl-CoA => CoA + H+ + ddca  (cytosol_0)
   Genes: Psychrobacter_glaciei_S2_bc02__testmultiplegenomes.RAST.CDS.1712 or Psychrobacter_glaciei_S2_bc02__testmultiplegenomes.RAST.CDS.1711
Subsystem: sporopollenin precursors biosynthesis

1. (5-Glutamyl)-peptide:amino-acid 5-glutamyltransferase, EC 2.3.2.2
   L-Glutamate + L-3-Cyanoalanine <=> H2O + gamma-Glutamyl-beta-cyanoalanine  (cytosol_0)
   Genes: Psychrobacter_glaciei_S2_bc02__testmultiplegenomes.RAST.CDS.189 or Psychrobacter_glaciei_S2_bc02__testmultiplegenomes.RAST.CDS.190
Subsystem: Cyanoamino acid metabolism

1. L Aspartate 4 semialdehyde hydro lyase adding pyruvate and cyclizing, EC 4.2.1.52
   Pyruvate + L-Aspartate4-semialdehyde => 2 H2O + H+ + Dihydrodipicolinate  (cytosol_0)
   Genes: Psychrobacter_glaciei_S2_bc02__testmultiplegenomes.RAST.CDS.2208 or Psychrobacter_glaciei_S2_bc02__testmultiplegenomes.RAST.CDS.2207
Subsystem: L-lysine biosynthesis I

1. 2,5-Dihydro-5-oxofuran-2-acetate lyase (decyclizing), EC 5.5.1.1
   Muconolactone <=> H+ + cis,cis-Muconate  (cytosol_0)
   Genes: Psychrobacter_glaciei_S2_bc02__testmultiplegenomes.RAST.CDS.268
2. 5 oxo 2 5 dihydrofuran 2 acetate delta3 delat2 isomerase, EC 5.3.3.4
   Muconolactone <=> 3-oxoadipate-enol-lactone  (cytosol_0)
   Genes: Psychrobacter_glaciei_S2_bc02__testmultiplegenomes.RAST.CDS.267
Subsystem: catechol degradation to beta-ketoadipate

1. acyl CoA sn glycerol 3 phosphate 1 O acyltransferase, EC 2.3.1.15
   Glycerol-3-phosphate + strcoa => CoA + 1-octadecanoyl-sn-glycerol 3-phosphate  (cytosol_0)
   Genes: Psychrobacter_glaciei_S2_bc02__testmultiplegenomes.RAST.CDS.2185 or Psychrobacter_glaciei_S2_bc02__testmultiplegenomes.RAST.CDS.2184
Subsystem: superpathway of phospholipid biosynthesis I (bacteria)

1. 5 Carboxymethyl 2 hydroxymuconate delta2 delta4 2 oxo delta3 isomerase, EC 5.3.3.10
   5-Carboxymethyl-2-hydroxymuconate <=> 5-Carboxy-2-oxohept-3-enedioate  (cytosol_0)
   Genes: Psychrobacter_glaciei_S2_bc02__testmultiplegenomes.RAST.CDS.2187
2. 4 fumarylacetoacetate fumarylhydrolase, EC 3.7.1.2
   H+ + Fumarate + Acetoacetate <=> H2O + Fumarylacetoacetate  (cytosol_0)
   Genes: Psychrobacter_glaciei_S2_bc02__testmultiplegenomes.RAST.CDS.209 or Psychrobacter_glaciei_S2_bc02__testmultiplegenomes.RAST.CDS.2465
Subsystem: Tyrosine metabolism

1. ATP:lipoate adenylyltransferase, EC 2.7.7.63
   ATP + Lipoate => PPi + Lipoyl-AMP  (cytosol_0)
   Genes: Psychrobacter_glaciei_S2_bc02__testmultiplegenomes.RAST.CDS.2270
2. ATP:lipoate adenylyltransferase, EC 2.7.7.63
   ATP + (R)-Lipoic acid => PPi + Lipoyl-AMP  (cytosol_0)
   Genes: Psychrobacter_glaciei_S2_bc02__testmultiplegenomes.RAST.CDS.2270
Subsystem: Lipoic acid metabolism

1. UDPglucose 4-epimerase, EC 5.1.3.2
   UDP-glucose <=> UDP-galactose  (cytosol_0)
   Genes: Psychrobacter_glaciei_S2_bc02__testmultiplegenomes.RAST.CDS.232
Subsystem: Galactose metabolism

1. salicylate NADH oxygen oxidoreductase 1 hydroxylating decarboxylating, EC 1.14.13.1
   NADH + O2 + 2 H+ + SALC => H2O + NAD + CO2 + Catechol  (cytosol_0)
   Genes: Psychrobacter_glaciei_S2_bc02__testmultiplegenomes.RAST.CDS.1064
Subsystem: Dioxin degradation

1. Farnesyl diphosphate Isopentenyl diphosphate farnesyl cistransferase, EC 2.5.1.-
   Isopentenyldiphosphate + Farnesyldiphosphate => PPi + H+ + trans,trans,cis-Geranylgeranyl diphosphate  (cytosol_0)
   Genes: Psychrobacter_glaciei_S2_bc02__testmultiplegenomes.RAST.CDS.1121
Subsystem: rubber biosynthesis

1. S-(hydroxymethyl)glutathione:NADP+ oxidoreductase, EC 1.1.1.284
   NADP + S-(Hydroxymethyl)glutathione <=> NADPH + H+ + S-Formylglutathione  (cytosol_0)
   Genes: Psychrobacter_glaciei_S2_bc02__testmultiplegenomes.RAST.CDS.1291 or Psychrobacter_glaciei_S2_bc02__testmultiplegenomes.RAST.CDS.1290
Subsystem: formaldehyde oxidation II (glutathione-dependent)

1. 3 hydroxy 3 4 methylpent 3 en 1 ylglutaryl CoA acetate lyase 7 methyl 3 oxooct 6 enoyl CoA forming, EC 4.1.3.26, 4.1.3.4
   3-Hydroxy-3-(4-methylpent-3-en-1-yl)glutaryl-CoA <=> Acetate + 7-Methyl-3-oxo-6-octenoyl-CoA  (cytosol_0)
   Genes: Psychrobacter_glaciei_S2_bc02__testmultiplegenomes.RAST.CDS.2484
Subsystem: Geraniol degradation

1. S-adenosyl-L-methionine:uroporphyrinogen-III C-methyltransferase, EC 2.1.1.107
   S-Adenosyl-L-methionine + UroporphyrinogenIII <=> S-Adenosyl-homocysteine + H+ + Precorrin 1  (cytosol_0)
   Genes: Psychrobacter_glaciei_S2_bc02__testmultiplegenomes.RAST.CDS.570 or Psychrobacter_glaciei_S2_bc02__testmultiplegenomes.RAST.CDS.242
2. S-adenosyl-L-methionine:precorrin-1 C-methyltransferase, EC 2.1.1.107
   S-Adenosyl-L-methionine + Precorrin 1 <=> S-Adenosyl-homocysteine + Precorrin 2  (cytosol_0)
   Genes: Psychrobacter_glaciei_S2_bc02__testmultiplegenomes.RAST.CDS.242 or Psychrobacter_glaciei_S2_bc02__testmultiplegenomes.RAST.CDS.570
Subsystem: adenosylcobalamin biosynthesis II (aerobic)

1. alanine racemase, EC 5.1.1.1
   L-Alanine <=> D-Alanine  (cytosol_0)
   Genes: Psychrobacter_glaciei_S2_bc02__testmultiplegenomes.RAST.CDS.669
2. D-AlanineD-Alanine ligase (ADP-forming), EC 6.3.2.4
   ATP + 2 D-Alanine => ADP + Phosphate + H+ + Ala-Ala  (cytosol_0)
   Genes: Psychrobacter_glaciei_S2_bc02__testmultiplegenomes.RAST.CDS.1401
Subsystem: D-Alanine metabolism

1. Stearoyl CoA hydrolase, EC 3.1.2.2
   H2O + strcoa => CoA + H+ + ocdca  (cytosol_0)
   Genes: Psychrobacter_glaciei_S2_bc02__testmultiplegenomes.RAST.CDS.1711 or Psychrobacter_glaciei_S2_bc02__testmultiplegenomes.RAST.CDS.1712
Subsystem: Biosynthesis of unsaturated fatty acids

1. rxn02989
   2-Amino-3-carboxymuconate semialdehyde => H2O + Quinolinate  (cytosol_0)
   Genes: unknown gene
Subsystem: Tryptophan metabolism

1. Hg:NADP+ oxidoreductase, EC 1.16.1.1
   NADP + Hg <=> NADPH + H+ + Hg2+  (cytosol_0)
   Genes: Psychrobacter_glaciei_S2_bc02__testmultiplegenomes.RAST.CDS.228 or Psychrobacter_glaciei_S2_bc02__testmultiplegenomes.RAST.CDS.229
Subsystem: phenylmercury acetate degradation

1. ATP:selenide, water phosphotransferase, EC 2.7.9.3
   H2O + ATP + Selenide => Phosphate + AMP + 2 H+ + Selenophosphate  (cytosol_0)
   Genes: Psychrobacter_glaciei_S2_bc02__testmultiplegenomes.RAST.CDS.3055
Subsystem: Selenocompound metabolism

1. acyl coenzyme A ligase, EC 6.2.1.3
   ATP + CoA + ocdca => PPi + AMP + H+ + strcoa  (cytosol_0)
   Genes: Psychrobacter_glaciei_S2_bc02__testmultiplegenomes.RAST.CDS.1551 or Psychrobacter_glaciei_S2_bc02__testmultiplegenomes.RAST.CDS.150 or Psychrobacter_glaciei_S2_bc02__testmultiplegenomes.RAST.CDS.902 or Psychrobacter_glaciei_S2_bc02__testmultiplegenomes.RAST.CDS.151 or Psychrobacter_glaciei_S2_bc02__testmultiplegenomes.RAST.CDS.2228 or Psychrobacter_glaciei_S2_bc02__testmultiplegenomes.RAST.CDS.1550 or Psychrobacter_glaciei_S2_bc02__testmultiplegenomes.RAST.CDS.2286 or Psychrobacter_glaciei_S2_bc02__testmultiplegenomes.RAST.CDS.901
2. acyl coenzyme A ligase, EC 6.2.1.3
   ATP + CoA + Myristic acid => PPi + AMP + H+ + Myristoyl-CoA  (cytosol_0)
   Genes: Psychrobacter_glaciei_S2_bc02__testmultiplegenomes.RAST.CDS.1550 or Psychrobacter_glaciei_S2_bc02__testmultiplegenomes.RAST.CDS.2286 or Psychrobacter_glaciei_S2_bc02__testmultiplegenomes.RAST.CDS.2228 or Psychrobacter_glaciei_S2_bc02__testmultiplegenomes.RAST.CDS.901 or Psychrobacter_glaciei_S2_bc02__testmultiplegenomes.RAST.CDS.151 or Psychrobacter_glaciei_S2_bc02__testmultiplegenomes.RAST.CDS.150 or Psychrobacter_glaciei_S2_bc02__testmultiplegenomes.RAST.CDS.902 or Psychrobacter_glaciei_S2_bc02__testmultiplegenomes.RAST.CDS.1551
Subsystem: long-chain fatty acid activation

1. isobutyryl CoA dehydrogenase, EC 1.3.8.-
   FADH2 + Methacrylyl-CoA => FAD + H+ + Isobutyryl-CoA  (cytosol_0)
   Genes: Psychrobacter_glaciei_S2_bc02__testmultiplegenomes.RAST.CDS.53
Subsystem: L-valine degradation I

1. epsilon-Caprolactone lactonohydrolase, EC 3.1.1.-, 3.1.1.17
   H2O + 2-Oxepanone <=> H+ + 6-Hydroxyhexanoate  (cytosol_0)
   Genes: Psychrobacter_glaciei_S2_bc02__testmultiplegenomes.RAST.CDS.298
Subsystem: Caprolactam degradation

1. 4-Nitrophenyl phosphate phosphohydrolase, EC 3.1.3.1, 3.1.3.2, 3.1.3.41
   H2O + 4-Nitrophenyl phosphate => Phosphate + PNP  (cytosol_0)
   Genes: Psychrobacter_glaciei_S2_bc02__testmultiplegenomes.RAST.CDS.1928 or Psychrobacter_glaciei_S2_bc02__testmultiplegenomes.RAST.CDS.1929 or Psychrobacter_glaciei_S2_bc02__testmultiplegenomes.RAST.CDS.73
Subsystem: Aminobenzoate degradation

1. S dihydroorotate quinone oxidoreductase, EC 1.3.3.1, 1.3.5.2
   S-Dihydroorotate + Ubiquinone-8 => Orotate + Ubiquinol-8  (cytosol_0)
   Genes: Psychrobacter_glaciei_S2_bc02__testmultiplegenomes.RAST.CDS.706
Subsystem: superpathway of histidine, purine, and pyrimidine biosynthesis

1. acyl-[acyl-carrier-protein] synthetase  (n-C10:0), EC 6.2.1.20
   ATP + Decanoate + ACP => PPi + AMP + H+ + Decanoyl-ACP  (cytosol_0)
   Genes: Psychrobacter_glaciei_S2_bc02__testmultiplegenomes.RAST.CDS.2749
Subsystem: 9-decynoate biosynthesis

1. pyruvate carboxy lyase acetaldehyde forming, EC 4.1.1.1
   Pyruvate + H+ => CO2 + Acetaldehyde  (cytosol_0)
   Genes: Psychrobacter_glaciei_S2_bc02__testmultiplegenomes.RAST.CDS.3158
Subsystem: pyruvate fermentation to ethanol II

1. Propanoate:CoA ligase (AMP-forming), EC 6.2.1.1, 6.2.1.17
   ATP + CoA + Propionate => PPi + AMP + H+ + Propionyl-CoA  (cytosol_0)
   Genes: Psychrobacter_glaciei_S2_bc02__testmultiplegenomes.RAST.CDS.50
Subsystem: beta-alanine biosynthesis II

1. L-2-amino-3-oxobutanoate decarboxylation (spontaneous)
   H+ + L-2-Amino-acetoacetate => CO2 + Aminoacetone  (cytosol_0)
   Genes: Psychrobacter_glaciei_S2_bc02__testmultiplegenomes.RAST.CDS.1683
Subsystem: aminopropanol phosphate biosynthesis II

1. thiamin phosphate synthase, EC 2.5.1.3
   2 H+ + 4-Amino-2-methyl-5-diphosphomethylpyrimidine + (2R,5Z)-4-methyl-5-[2-(phosphonatooxy)ethylidene]-2,5-dihydro-1,3-thiazole-2-carboxylate => CO2 + PPi + Thiamine phosphate  (cytosol_0)
   Genes: Psychrobacter_glaciei_S2_bc02__testmultiplegenomes.RAST.CDS.2969 or Psychrobacter_glaciei_S2_bc02__testmultiplegenomes.RAST.CDS.2968
Subsystem: thiamine diphosphate biosynthesis I (E. coli)

1. 4-amino-5-aminomethyl-2-methylpyrimidine aminohydrolase, EC 3.5.99.2
   H2O + H+ + (4-amino-2-methylpyrimidin-5-yl)methanaminium <=> NH3 + Toxopyrimidine  (cytosol_0)
   Genes: Psychrobacter_glaciei_S2_bc02__testmultiplegenomes.RAST.CDS.813
Subsystem: base-degraded thiamine salvage

1. thiazole synthase, EC 2.8.1.10
   2 H2O + H+ + (2R,5Z)-4-methyl-5-[2-(phosphonatooxy)ethylidene]-2,5-dihydro-1,3-thiazole-2-carboxylate + C-terminal Gly-Gly residue => 1-deoxy-D-xylulose5-phosphate + Iminoglycine + C-terminal Gly-NH-CH(2)-C(O)SH residue  (cytosol_0)
   Genes: Psychrobacter_glaciei_S2_bc02__testmultiplegenomes.RAST.CDS.2358
Subsystem: thiazole biosynthesis II (aerobic bacteria)

1. RXN-8243
   H2O2 + 2-Oxo-6-aminocaproate => H2O + CO2 + 5-Aminopentanoate  (cytosol_0)
   Genes: unknown gene
Subsystem: L-lysine degradation VII

1. molybdenum cofactor cytidylyltransferase, EC 2.7.7.76
   CTP + Mo-molybdopterin <=> PPi + MCD  (cytosol_0)
   Genes: Psychrobacter_glaciei_S2_bc02__testmultiplegenomes.RAST.CDS.1280
Subsystem: cytidylyl molybdenum cofactor biosynthesis

1. L-lysine:8-amino-7-oxononanoate aminotransferase, EC 2.6.1.105
   L-Lysine + 8-Amino-7-oxononanoate <=> 7-8-Diaminononanoate + Allysine  (cytosol_0)
   Genes: Psychrobacter_glaciei_S2_bc02__testmultiplegenomes.RAST.CDS.2512
Subsystem: biotin biosynthesis II

1. pyruvate:NAD+ 2-oxidoreductase (CoA-acetylating), EC 1.2.1.-, 1.2.1.M10, 1.2.4.1
   NAD + CoA + Pyruvate => NADH + CO2 + Acetyl-CoA  (cytosol_0)
   Genes: (Psychrobacter_glaciei_S2_bc02__testmultiplegenomes.RAST.CDS.3100 or Psychrobacter_glaciei_S2_bc02__testmultiplegenomes.RAST.CDS.3099) or Psychrobacter_glaciei_S2_bc02__testmultiplegenomes.RAST.CDS.766 or Psychrobacter_glaciei_S2_bc02__testmultiplegenomes.RAST.CDS.765
Subsystem: pyruvate fermentation to acetate and lactate I

1. arsenite:proton antiport
   H+ [extracellular_0] + Arsenite [cytosol_0] <=> H+ [cytosol_0] + Arsenite [extracellular_0]
   Genes: Psychrobacter_glaciei_S2_bc02__testmultiplegenomes.RAST.CDS.673 or Psychrobacter_glaciei_S2_bc02__testmultiplegenomes.RAST.CDS.672
Subsystem: arsenic detoxification (yeast)

1. rxn43581_c0, EC 1.17.7.3
   H2O + 1-Hydroxy-2-methyl-2-butenyl 4-diphosphate + Oxidized-flavodoxins <=> 2 H+ + 2-C-methyl-D-erythritol2-4-cyclodiphosphate + Reduced-flavodoxins  (cytosol_0)
   Genes: Psychrobacter_glaciei_S2_bc02__testmultiplegenomes.RAST.CDS.2878
Subsystem: methylerythritol phosphate pathway I

1. octanoyl:GcvH transferase, EC 2.3.1.181
   Octanoyl-ACP + Gcv-H <=> H+ + ACP + N(6)-octanoyl-L-lysine residue  (cytosol_0)
   Genes: Psychrobacter_glaciei_S2_bc02__testmultiplegenomes.RAST.CDS.724
Subsystem: lipoate biosynthesis and incorporation III (Bacillus)

1. rxn42682_c0, EC 1.14.13.195
   NADPH + O2 + Ornithine <=> H2O + NADP + (2S)-2-azaniumyl-5-(hydroxyamino)pentanoate  (cytosol_0)
   Genes: Psychrobacter_glaciei_S2_bc02__testmultiplegenomes.RAST.CDS.517
Subsystem: pyoverdine I biosynthesis

1. Fe2 plus NAD plus oxidoreductase, EC 1.16.1.7
   2 Fe2+ + NAD + H+ <=> 2 fe3 + NADH  (cytosol_0)
   Genes: unknown gene
Subsystem: iron reduction and absorption

1. heptosyltransferase I (LPS core synthesis), EC 2.4.-.-
   kdo2-lipid a + 3 H+ + ADP-L-glycero-D-manno-heptose => ADP + heptosyl-kdo2-lipidA  (cytosol_0)
   Genes: unknown gene
2. heptosyltransferase II (LPS core synthesis), EC 2.-.-.-
   heptosyl-kdo2-lipidA + ADP-L-glycero-D-manno-heptose => heptosyl-heptosyl-kdo2-lipidA + ADP  (cytosol_0)
   Genes: unknown gene
Subsystem: Lipid A-core biosynthesis (E. coli K-12)